(R)-pantothenate biosynthesis in Leptospirillum ferriphilum YSK

Class: Cofactor biosynthesis. Proteins placed by automatic annotation (unreviewed entries).

Sub-pathway: (R)-pantoate from 3-methyl-2-oxobutanoate
Step 1 of 2: 3-methyl-2-oxobutanoate hydroxymethyltransferase (EC 2.1.2.11). Genes: panB (Y981_07220, A0A059XZG7)
  (6R)-5,10-methylene-5,6,7,8-tetrahydrofolate + 3-methyl-2-oxobutanoate + H2O = 2-dehydropantoate + (6S)-5,6,7,8-tetrahydrofolate [RHEA:11824]

Sub-pathway: beta-alanine from L-aspartate
Step 1 of 1: aspartate 1-decarboxylase (EC 4.1.1.11). Genes: panD (Y981_10570, A0A059Y0N3)
  L-aspartate + H(+) = beta-alanine + CO2 [RHEA:19497]

Sub-pathway: (R)-pantothenate from (R)-pantoate and beta-alanine
Step 1 of 1: pantoate--beta-alanine ligase (AMP-forming) (EC 6.3.2.1). Genes: panC (Y981_01555, A0A059XXM8)
  (R)-pantoate + beta-alanine + ATP = (R)-pantothenate + AMP + diphosphate + H(+) [RHEA:10912]
